L-glutamate biosynthesis III

Organism: Zea mays Tzi8
Source: MaizeGDB_E2P2_Tzi8 E2P2 pathway table (computationally predicted pathway/genome database)

Steps:
1. ammonium + 2-oxoglutarate + NADPH + H+ <=> L-glutamate + H2O + NADP+ (EC 1.4.1.4; GLUTDEHYD-RXN)
   enzyme: glutamate dehydrogenase (NADP(+)), encoded by Zm00042ab167580

Genes (1): Zm00042ab167580

Identifier: GLUTSYNIII-PWY
Pathway class: L-glutamate Biosynthesis
Linked pathways: 2-oxoglutarate -> TCA cycle; L-glutamate -> L-glutamine biosynthesis I -> L-Ornithine Biosynthesis -> L-arginine Biosynthesis -> L-proline biosynthesis I
Evidence in the reference record: experimental

Summary (from the reference record of this pathway):
This Pathway in Bacteria:

Escherichia coli K-12 can synthesize glutamate from ammonia in two pathways. In addition, if complex sources of nitrogen are available, other pathways (see below) become active and take over glutamate synthesis.

The pathway shown here synthesizes L-glutamate directly from ammonia, 2-oxoglutarate, and NADPH. The other is a cyclic pathway, which consists of two steps and requires ATP, and is described at ammonia assimilation cycle III).

Unlike the cyclic pathway, the pathway shown here does not require ATP to drive the reaction. The Km for ammonia of this reaction is much higher than that of the ATP-driven cyclic pathway.

Expression of the two ammonia-to-glutamate pathways is regulated so that they operate under different environmental circumstances. The ATP-independent pathway functions when ammonia is abundant; the ATP-driven pathway functions when concentrations of ammonia are low. The ATP-independent pathway offers significant energy savings over the ATP-driven pathway, as the latter uses over 10 percent of the cell's total expenditure of ATP when it is active [PMID 11807064].

If complex sources of nitrogen are available, glutamate can be synthesized from arginine ( L-arginine degradation II (AST pathway)) or proline ( L-proline degradation) or from α-ketoglutarate by transamination of the amino group from arginine or aspartate.

The complexity of glutamate biosynthesis reflects the quantitatively central role that the amino acid plays in the metabolism of Escherichia coli. It is a major constituent of E. coli's proteins and because it is a major nitrogen donor for other biosyntheses, about 80% of the cell's nitrogen flows through glutamate when Escherichia coli is growing on a medium containing ammonia as the total source of nitrogen.

This Pathway in Yeast:

Like Escherichia coli K-12 yeast cells contain 2 pathways for the synthesis of glutamate. One of the pathways, shown here, is mediated by two isoforms of glutamate dehydrogenase, encoded by GDH1 and GDH3 [PMID 2989290, 9287019] (this pathway), while the second pathway is driven by the combined activities of glutamine synthetase and glutamate synthase, encoded by GLN1 and GLT1, respectively [PMID 2570348, 8923741] (see ammonia assimilation cycle III).

Studies of GDH1 and GDH3 regulation indicate that the cell uses these isoforms under different growth conditions [PMID 11562373]. Expression of GDH3 is induced by ethanol and repressed by glucose, whereas GDH1 expression is high in either carbon source. Gdh1p uses α-ketoglutarate at a higher rate than Gdh3p. Thus, under fermentative growth conditions, Gdh1p drives glutamate biosynthesis, whereas in nonfermentable or limiting carbon sources, Gdh3p is the key isoform involved in balancing distribution of α-ketoglutarate to glutamate biosynthesis and energy metabolism.
